Pathway: Rab family mediated signaling pathway
Species: Chinchilla lanigera
Database: Rat Genome Database Pathway Ontology annotations
Description: Rab family mediated signaling pathways are involved in the regulation of intracellular vesicle trafficking. More than 60 Rab members bind to specific effectors to regulate all aspects of vesicular trafficking - from formation and transport of vesicles, to tethering and fusion with target membranes. Of note is that cytoskeletal rearrangements such as actin remodeling, a process regulated by the Rho family, have a role to play in vesicular trafficking.
Identifier: PW:0000159
Parent terms: is a Ras superfamily mediated signaling pathway
Evidence codes: ISO sequence orthology

Genes annotated directly (28):
- Actr2 (actin related protein 2): ISO PMID:20739464
- Actr3 (actin related protein 3): ISO PMID:20739464
- Arpc1a (actin related protein 2/3 complex subunit 1A): ISO PMID:20739464
- Arpc1b (actin related protein 2/3 complex subunit 1B): ISO PMID:20739464
- Arpc2 (actin related protein 2/3 complex subunit 2): ISO PMID:20739464
- Arpc3 (actin related protein 2/3 complex subunit 3): ISO PMID:20739464
- Arpc4 (actin related protein 2/3 complex subunit 4): ISO PMID:20739464
- Arpc5 (actin related protein 2/3 complex subunit 5): ISO PMID:20739464
- Cfl1 (cofilin 1): ISO PMID:20739464
- Dennd1c (DENN domain containing 1C): ISO PMID:24598362
- Dennd4a (DENN domain containing 4A): ISO PMID:24598362
- Dennd4b (DENN domain containing 4B): ISO PMID:24598362
- Dennd4c (DENN domain containing 4C): ISO PMID:24598362
- Gdi2 (GDP dissociation inhibitor 2): ISO PMID:8188702
- Limk1 (LIM domain kinase 1): ISO PMID:20739464
- Rab10 (RAB10, member RAS oncogene family): ISO PMID:17629673; ISO PMID:24598362
- Rab11a (RAB11A, member RAS oncogene family): ISO PMID:17629673
- Rab13 (RAB13, member RAS oncogene family): ISO PMID:24598362
- Rab14 (RAB14, member RAS oncogene family): ISO PMID:17629673
- Rab2a (RAB2A, member RAS oncogene family): ISO PMID:17629673
- Rab3ip (RAB3A interacting protein): ISO PMID:24598362
- Rab4a (RAB4A, member RAS oncogene family): ISO PMID:17629673
- Rab5a (RAB5A, member RAS oncogene family): ISO PMID:17629673
- Rab8a (RAB8A, member RAS oncogene family): ISO PMID:17629673
- Rab8b (RAB8B, member RAS oncogene family): ISO PMID:18570632
- Ssh1 (slingshot protein phosphatase 1): ISO PMID:20739464
- Tbc1d1 (TBC1 domain family member 1): ISO PMID:24598362
- Tbc1d4 (TBC1 domain family member 4): ISO PMID:17629673
